Regulon: RrC203_p1 targets
Species: Raphanus raphanistrum
Database: PlantRegMap
Method: promoter scan with the factor's binding motif, no further support

Genes with the motif in their promoter (146):
RrC8911_p3 RrC23132_p1 RrC798_p7 RrC508_p2 RrC905_p2 RrC2663_p1 RrC6861_p4 RrC2592_p5 RrC2808_p3 RrC17309_p1 RrC1034_p9 RrC131_p1 RrC9931_p2 RrC5785_p1 RrC531_p1 RrC12766_p2 RrC110_p3 RrC4400_p1 RrC2455_p2 RrC43812_p1 RrC3690_p3 RrC478_p7 RrC3297_p2 RrC15311_p1 RrC2364_p5
RrC9399_p2 RrC5670_p1 RrC3499_p2 RrC1686_p2 RrC17860_p1 RrC361_p4 RrC7095_p1 RrC2572_p4 RrC4549_p2 RrC8624_p1 RrC4575_p1 RrC4083_p4 RrC1830_p4 RrC6235_p2 RrC359_p6 RrC824_p4 RrC1934_p3 RrC15237_p1 RrC4903_p2 RrC310_p7 RrC5744_p2 RrC4447_p1 RrC6887_p2 RrC7814_p1 RrC3615_p2
RrC2001_p6 RrC27867_p1 RrC1718_p2 RrC330_p7 RrC1482_p6 RrC13096_p1 RrC29067_p1 RrC16009_p1 RrC1175_p4 RrC222_p6 RrC6394_p1 RrC110_p2 RrC15162_p1 RrC1700_p1 RrC6793_p1 RrC30034_p1 RrC11155_p1 RrC10427_p1 RrC7372_p1 RrC6774_p2 RrC2279_p1 RrC1026_p6 RrC625_p2 RrC29360_p1 RrC3647_p2
RrC3519_p2 RrC1685_p1 RrC7112_p2 RrC524_p5 RrC149_p5 RrC1167_p4 RrC15477_p1 RrC156_p7 RrC493_p4 RrC11600_p2 RrC2751_p4 RrC2973_p1 RrC8229_p2 RrC5843_p1 RrC409_p3 RrC1717_p2 RrC3035_p2 RrC748_p6 RrC20811_p1 RrC12922_p1 RrC275_p7 RrC749_p1 RrC6661_p1 RrC516_p3 RrC21182_p1
RrC3745_p3 RrC30427_p1 RrC3911_p2 RrC93_p11 RrC734_p1 RrC11519_p1 RrC16174_p1 RrC1349_p2 RrC19651_p1 RrC5089_p4 RrC10797_p3 RrC4083_p3 RrC4842_p2 RrC1254_p3 RrC3598_p3 RrC4100_p3 RrC2914_p4 RrC6891_p2 RrC495_p7 RrC12834_p1 RrC156_p13 RrC6773_p1 RrC11346_p1 RrC20005_p1 RrC11408_p1
RrC9059_p2 RrC43914_p1 RrC567_p8 RrC13177_p1 RrC12376_p1 RrC109_p13 RrC1483_p3 RrC929_p2 RrC7562_p1 RrC1026_p2 RrC889_p3 RrC4826_p3 RrC83_p10 RrC25570_p1 RrC6226_p5 RrC7459_p2 RrC1318_p2 RrC791_p6 RrC5115_p3 RrC2896_p1 RrC157_p9
